A KEGG organism pathway
Organism: Bacillus inaquosorum (Prokaryotes > Bacteria > Bacilli > Bacillus)
The steps and any description are KEGG's general ones. This genome's genes are matched to them by orthology.

## Genes
  AN935_13525: preprotein translocase subunit SecD [K12257]
  AN935_00510: preprotein translocase subunit SecE [K03073]
  AN935_16950: preprotein translocase subunit SecG [K03075]
  AN935_00690: preprotein translocase subunit SecY [K03076]
  AN935_13550: preprotein translocase subunit YajC [K03210]
  AN935_11790: OxaA precursor [K03217]
  AN935_20925: OxaA precursor [K03217]
  AN935_17750: preprotein translocase subunit SecA [K03070; EC 7.4.2.8]
  AN935_08325: signal recognition particle-docking protein FtsY [K03110]
  AN935_08340: signal recognition particle [K03106; EC 3.6.5.4]
  AN935_01355: preprotein translocase subunit TatA [K03116]
  AN935_03120: preprotein translocase subunit TatA [K03116]
  AN935_09210: preprotein translocase subunit TatA [K03116]
  AN935_01360: preprotein translocase subunit TatC [K03118]
  AN935_03125: preprotein translocase subunit TatC [K03118]

Name of this pathway: Bacterial secretion system - Bacillus inaquosorum
KEGG pathway biq03070
Class: Environmental Information Processing > Membrane transport

Gram-negative bacteria secrete a wide range of proteins whose functions include biogenesis of organelles, such as pilli and flagella, nutrient acquisition, virulence, and efflux of drugs and other toxins. Six distinct secretion systems have been shown to mediate protein export through the inner and outer membranes of Gram-negative bacteria. These pathways are highly conserved throughout the Gram-negative bacterial species. In Gram-positive bacteria, secreted proteins are commonly translocated across the single membrane by the Sec pathway or the two-arginine (Tat) pathway.
